Organism: Capsicum annuum. Proteins placed by automatic annotation (unreviewed entries).

Sub-pathway: protein N(6)-(lipoyl)lysine from octanoyl-[acyl-carrier-protein]
Step 2 of 2: lipoyl synthase (EC 2.8.1.8). Genes: LIP1P (T459_31355, A0A1U8F6L0), T459_20106 (A0A2G2Z3Q6)
  [[Fe-S] cluster scaffold protein carrying a second [4Fe-4S](2+) cluster] + N(6)-octanoyl-L-lysyl-[protein] + 2 oxidized [2Fe-2S]-[ferredoxin] + 2 S-adenosyl-L-methionine + 4 H(+) = [[Fe-S] cluster scaffold protein] + N(6)-[(R)-dihydrolipoyl]-L-lysyl-[protein] + 4 Fe(3+) + 2 hydrogen sulfide + 2 5'-deoxyadenosine + 2 L-methionine + 2 reduced [2Fe-2S]-[ferredoxin] [RHEA:16585]

Not placed at a step:
Other members. Genes: T459_13170 (A0A2G2ZRY5), T459_00614 (A0A2G3AER8), T459_00612 (A0A2G3AEU9)

Pathway: protein lipoylation via endogenous pathway (protein modification) in Capsicum annuum.
